Protein glycosylation in Qipengyuania pelagi

Class: Protein modification. Proteins placed by automatic annotation (unreviewed entries).

Other members. Genes: GRI47_02870 (A0A844Y4N7)
